Organism: Ptilonorhynchus violaceus. Proteins placed by automatic annotation (unreviewed entries).

Member: prostaglandin-E synthase (EC 5.3.99.3). Genes: Ptges2 (PTIVIO_R00526, A0A7K6BKJ0)
  prostaglandin H2 = prostaglandin E2 [RHEA:12893]
  prostaglandin H2 = (12S)-hydroxy-(5Z,8E,10E)-heptadecatrienoate + malonaldehyde [RHEA:48644]
Member. Genes: Ptgs1 (PTIVIO_R06352, A0A7K6CJ37)
  (9Z,12Z)-octadecadienoate + AH2 + O2 = (13S)-hydroxy-(9Z,11E)-octadecadienoate + A + H2O [RHEA:75451]
  (9Z,12Z)-octadecadienoate + AH2 + O2 = (13R)-hydroxy-(9Z,11E)-octadecadienoate + A + H2O [RHEA:75455]
  (9Z,12Z)-octadecadienoate + AH2 + O2 = (9S)-hydroxy-(10E,12Z)-octadecadienoate + A + H2O [RHEA:75459]
  (9Z,12Z)-octadecadienoate + AH2 + O2 = (9R)-hydroxy-(10E,12Z)-octadecadienoate + A + H2O [RHEA:75447]

Pathway: prostaglandin biosynthesis (lipid metabolism) in Ptilonorhynchus violaceus.
